One subsystem of AGORA2 Bacteroides caecimuris I48, a genome-scale metabolic model of Bacteroides caecimuris I48, version 2.01: 45 reactions and 25 genes.

reaction | equation | compartment | EC | gene rule | PMID
Adenylate Kinase | AMP + ATP <-> 2 ADP | cytosol | 2.7.4.3 | ADH74_RS05125 | -
adenylate kinase (Inorganic triphosphate) | AMP + triphosphate(5-) <-> ADP + Diphosphate | cytosol | 2.7.4.3 | ADH74_RS05125 | -
ADPribose Diphosphatase | ADPribose + Water -> AMP + 2 proton + alpha-D-Ribose 5-phosphate | cytosol | 3.6.1.13 | ADH74_RS02840 | -
Adenylosuccinate Synthase | L-aspartate + GTP + IMP -> N6-(1,2-Dicarboxyethyl)-AMP + GDP + 2 proton + hydrogenphosphate | cytosol | 6.3.4.4 | ADH74_RS07075 | -
AMP nucleosidase | AMP + Water -> Adenine + alpha-D-Ribose 5-phosphate | cytosol | 3.2.2.4 | ADH74_RS20120 | -
Purine-Nucleoside Phosphorylase (Adenosine) | Adenosine + hydrogenphosphate <-> Adenine + alpha-D-Ribose 1-phosphate | cytosol | 2.4.2.1 | ADH74_RS04100 or ADH74_RS14505 | -
Purine-Nucleoside Phosphorylase (Xanthosine) | hydrogenphosphate + xanthosine <-> alpha-D-Ribose 1-phosphate + Xanthine | cytosol | 2.4.2.-, 2.4.2.1 | ADH74_RS14505 or ADH74_RS04100 | -
3, 5-Bisphosphate Nucleotidase | Water + adenosine 3,5-bismonophosphate(4-) -> AMP + hydrogenphosphate | cytosol | 3.1.3.7, 3.1.3.97 | ADH74_RS09670 | -
ATPcytidine 5-Phosphotransferase | ATP + Cytidine -> ADP + CMP + proton | cytosol | 2.7.1.213, 2.7.1.48 | ADH74_RS15350 or ADH74_RS10530 | -
cytidine kinase (GTP) | Cytidine + GTP -> CMP + GDP + proton | cytosol | 2.7.1.213, 2.7.1.48 | ADH74_RS15350 or ADH74_RS10530 | -
ITPcytidine 5-phosphotransferase | Cytidine + ITP(3-) -> CMP + proton + IDP(3-) | cytosol | 2.7.4.14 | ADH74_RS07705 or ADH74_RS07935 | -
Cytidylate Kinase (CMP) | ATP + CMP <-> ADP + CDP | cytosol | 2.7.4.14, 2.7.4.25 | ADH74_RS07705 or ADH74_RS07935 | -
Cytidylate Kinase (dCMP) | ATP + dCMP <-> ADP + dCDP | cytosol | 2.7.4.13, 2.7.4.14, 2.7.4.25 | ADH74_RS07935 or ADH74_RS07705 | -
Deoxyguanylate Kinase (dGMP:ATP) | ATP + dGMP <-> ADP + dGDP | cytosol | 2.7.4.12, 2.7.4.13, 2.7.4.8 | ADH74_RS07310 | -
Deoxyuridine Kinase (ATP:Deoxyuridine) | ATP + Deoxyuridine -> ADP + dUMP + proton | cytosol | 2.7.1.145, 2.7.1.21 | ADH74_RS08625 | -
Thymidylate Synthase | dUMP + 5,10-Methylenetetrahydrofolate -> 7,8-Dihydrofolate + dTMP | cytosol | 2.1.1.45 | ADH74_RS07635 | -
DTMP Kinase | ATP + dTMP -> ADP + dTDP | cytosol | 2.7.4.12, 2.7.4.13, 2.7.4.9 | - | -
Nucleoside-Diphosphate Kinase (ATP:dTDP) | ATP + dTDP <-> ADP + dTTP | cytosol | 2.7.4.6 | - | -
Deoxyuridine Phosphorylase | Deoxyuridine + hydrogenphosphate <-> 2-Deoxy-D-ribose 1-phosphate + uracil | cytosol | 2.4.2.1, 2.4.2.2, 2.4.2.3, 2.4.2.4 | ADH74_RS14505 or ADH74_RS04100 | -
IMP Dehydrogenase | Water + IMP + Nicotinamide adenine dinucleotide -> proton + Nicotinamide adenine dinucleotide - reduced + Xanthosine 5-phosphate | cytosol | 1.1.1.205 | ADH74_RS19500 | -
GMP Synthase | ATP + L-glutamine + Water + Xanthosine 5-phosphate -> AMP + L-glutamate + GMP + 2 proton + Diphosphate | cytosol | 6.3.5.2 | ADH74_RS05595 | -
Guanylate Kinase (GMP:ATP) | ATP + GMP <-> ADP + GDP | cytosol | 2.7.4.8 | ADH74_RS07310 | -
guanylate kinase (GMPdATP) | dATP + GMP <-> dADP + GDP | cytosol | 2.7.4.8 | ADH74_RS07310 | -
ATP:AMP Phosphotransferase Ec:2.7.4.11 | ATP + dAMP(2-) <-> ADP + dADP | cytosol | 2.7.4.11 | ADH74_RS05125 | -
5-Nucleotidase (GMP) | GMP + Water -> Guanosine + hydrogenphosphate | cytosol | 3.1.3.5 | ADH74_RS15175 or ADH74_RS15170 | -
Guanosine ribohydrolase | Guanosine + Water -> Guanine + D-ribose | cytosol | 3.2.2.1 | ADH74_RS02470 | -
5-Nucleotidase (XMP) | Water + Xanthosine 5-phosphate -> hydrogenphosphate + xanthosine | cytosol | 3.1.3.5 | ADH74_RS15170 or ADH74_RS15175 | -
Xanthosine hydrolase | Water + xanthosine -> D-ribose + Xanthine | cytosol | 3.2.2.8 | ADH74_RS02470 | -
Inosine hydrolase | Water + Inosine -> Hypoxanthine + D-ribose | cytosol | 3.2.2.8 | ADH74_RS02470 | -
Nucleoside-Diphosphate Kinase (ATP:GDP) | ATP + GDP <-> ADP + GTP | cytosol | 2.7.4.6 | - | -
Nucleoside-Diphosphate Kinase (ATP:UDP) | ATP + UDP <-> ADP + UTP | cytosol | 2.7.4.6 | - | -
CTP Synthase (NH3) | ATP + Ammonium + UTP -> ADP + CTP + 2 proton + hydrogenphosphate | cytosol | 6.3.4.2 | ADH74_RS16975 | -
ribonucleoside-triphosphate reductase (CTP) | CTP + Reduced thioredoxin -> dCTP + Water + Oxidized thioredoxin | cytosol | 1.17.4.2 | ADH74_RS07360 | -
UTPcytidine 5-phosphotransferase | Cytidine + UTP -> CMP + proton + UDP | cytosol | 2.7.1.48 | ADH74_RS10530 or ADH74_RS15350 | -
ribonucleoside-triphosphate reductase (UTP) | Reduced thioredoxin + UTP -> dUTP + Water + Oxidized thioredoxin | cytosol | 1.17.4.2 | ADH74_RS07360 | -
5-Nucleotidase (dAMP) | dAMP(2-) + Water -> 2-deoxyadenosine + hydrogenphosphate | cytosol | 3.1.3.5, 3.1.3.89 | ADH74_RS15175 or ADH74_RS15170 | -
5-Nucleotidase (AMP) | AMP + Water -> Adenosine + hydrogenphosphate | cytosol | 3.1.3.5 | ADH74_RS15175 or ADH74_RS15170 | -
5-Nucleotidase (dGMP) | dGMP + Water -> Deoxyguanosine + hydrogenphosphate | cytosol | 3.1.3.5, 3.1.3.89 | ADH74_RS15175 or ADH74_RS15170 | -
guanosine-3,5-bis(diphosphate) 3-diphosphatase | Water + Guanosine 3,5-bis(diphosphate) -> GDP + Diphosphate | cytosol | 3.1.7.2 | ADH74_RS06485 | -
ribonucleoside-triphosphate reductase (ATP) | ATP + Reduced thioredoxin -> dATP + Water + Oxidized thioredoxin | cytosol | 1.17.4.2 | ADH74_RS07360 | -
ribonucleoside-triphosphate reductase (GTP) | GTP + Reduced thioredoxin -> dGTP + Water + Oxidized thioredoxin | cytosol | 1.17.4.2 | ADH74_RS07360 | -
Sulfate Adenylyltransferase | ATP + proton + sulfate -> 5-adenylyl sulfate(2-) + Diphosphate | cytosol | 2.7.7.4 | ADH74_RS09655 or ADH74_RS09650 | -
Adenylyl-Sulfate Kinase | 5-adenylyl sulfate(2-) + ATP -> ADP + proton + Phosphoadenosine phosphosulfate | cytosol | 2.7.1.25 | ADH74_RS09660 | -
Thymidine Kinase (ATP:Thymidine) | ATP + Thymidine -> ADP + dTMP + proton | cytosol | 2.7.1.145, 2.7.1.21 | ADH74_RS08625 | -
UMP Kinase | ATP + UMP <-> ADP + UDP | cytosol | 2.7.4.14, 2.7.4.22, 2.7.4.4 | - | -

Subsystem: Nucleotide interconversion